Pyridoxine 5'-phosphate biosynthesis in Hyphomonas neptunium ATCC 15444

Class: Cofactor biosynthesis. Proteins placed by automatic annotation (unreviewed entries).

Sub-pathway: pyridoxine 5'-phosphate from D-erythrose 4-phosphate
Step 5 of 5: pyridoxine 5'-phosphate synthase (EC 2.6.99.2). Genes: pdxJ (HNE_0875, Q0C3U1)
  3-amino-2-oxopropyl phosphate + 1-deoxy-D-xylulose 5-phosphate = pyridoxine 5'-phosphate + phosphate + 2 H2O + H(+) [RHEA:15265]
